# RNA biosynthesis > RNA polymerase II-dependent transcription > transcription initiation > TFIIh basal transcription factor complex > CAK kinase module > cyclin-dependent kinase component

Organism: Calamus simplicifolius
Source: MapMan bin assignment (PLAZA 5.0)

Genes assigned to this bin (1):
- CALSI_Maker00013938

Identifier: 15.3.3.5.2.2
Parent bin: RNA biosynthesis > RNA polymerase II-dependent transcription > transcription initiation > TFIIh basal transcription factor complex > CAK kinase module
